One subsystem of Aor_draft (panAsp-GEM), a genome-scale metabolic model of Aspergillus oryzae: 91 reactions and 65 genes.

1. Phospho-2-dehydro-3-deoxyheptonate aldolase, EC 2.5.1.54
   D-erythrose 4-phosphate + phosphoenolpyruvate → 2-dehydro-3-deoxy-D-arabino-heptonate 7-phosphate + phosphate  (cytoplasm)
   Genes: AO090005000886;AO090005000086

2. 3-dehydroquinate synthase, EC 4.2.3.4
   2-dehydro-3-deoxy-D-arabino-heptonate 7-phosphate → 3-dehydroquinate + phosphate  (cytoplasm)
   Genes: AO090012000502

3. 3-dehydroquinate dehydratase, EC 4.2.1.10
   3-dehydroquinate → 3-dehydroshikimate  (cytoplasm)
   Genes: AO090038000261

4. 3-dehydroquinate synthase, EC 1.1.1.25
   3-dehydroshikimate + NADPH → shikimate + NADP(+)  (cytoplasm)
   Genes: AO090012000502

5. Prephenate dehydrogenase, EC 1.3.1.13
   prephenate + NADP(+) → 3-(4-hydroxyphenyl)pyruvate + CO2 + NADPH  (cytoplasm)
   Genes: AO090011000595

6. Aspartate transaminase, EC 2.6.1.1
   3-(4-hydroxyphenyl)pyruvate + L-glutamate ⇌ 2-oxoglutarate + L-tyrosine  (cytoplasm)
   Genes: AO090120000135

7. Aromatic-amino-acid transaminase, EC 2.6.1.57
   L-glutamate + keto-phenylpyruvate ⇌ 2-oxoglutarate + L-phenylalanine  (cytoplasm)
   Genes: AO090026000245

8. Aromatic-amino-acid transaminase, EC 2.6.1.57
   L-glutamate + keto-phenylpyruvate ⇌ 2-oxoglutarate + L-phenylalanine  (cytoplasm)
   Genes: AO090020000444

9. Aromatic-amino-acid transaminase, EC 2.6.1.57
   L-glutamate + keto-phenylpyruvate ⇌ 2-oxoglutarate + L-phenylalanine  (cytoplasm)
   Genes: AO090102000498;AO090102000499

10. Kynurenine aminotransferase, EC 2.6.1.7
   2-oxoglutarate + L-kynurenine → 4-(2-Aminophenyl)-2,4-dioxobutanoate + L-glutamate  (cytoplasm)
   Genes: AO090003001103

11. Phenylalanine ammonia-lyase, EC 4.3.1.5
   L-phenylalanine → cinnamate + NH3  (cytoplasm)
   Genes: AO090701000601

12. Phenylalanine ammonia-lyase, EC 4.3.1.5
   L-phenylalanine → cinnamate + NH3  (cytoplasm)
   Genes: AO090011000788;AO090026000586

13. Phenylalanine ammonia-lyase, EC 4.3.1.5
   L-phenylalanine → cinnamate + NH3  (cytoplasm)
   Genes: AO090011000788;AO090026000586

14. Phenylalanine ammonia-lyase, EC 4.3.1.5
   L-phenylalanine → cinnamate + NH3  (cytoplasm)
   Genes: AO090005000532

15. Phenylalanyl-tRNA synthetase, EC 6.1.1.20
   ATP + L-phenylalanine + transfer RNA → AMP + L-phenylalanyl-tRNA(Phe) + diphosphate  (cytoplasm)
   Genes: AO090009000378 and AO090026000265;AO090026000334 and AO090120000226

16. Tyrosyl-tRNA synthetase, EC 6.1.1.1
   ATP + transfer RNA + L-tyrosine → AMP + L-tyrosyl-tRNA(Tyr) + diphosphate  (cytoplasm)
   Genes: AO090124000024

17. 4-hydroxyphenylpyruvate dioxygenase, EC 1.13.11.27
   3-(4-hydroxyphenyl)pyruvate + oxygen → CO2 + homogentisate  (cytoplasm)
   Genes: AO090003000208

18. Homogentisate 1,2-dioxygenase, EC 1.13.11.5
   homogentisate + oxygen → 4-maleylacetoacetate  (cytoplasm)
   Genes: AO090003000210

19. Maleylacetoacetate isomerase, EC 5.2.1.2
   4-maleylacetoacetate → 4-fumarylacetoacetate  (cytoplasm)
   Genes: AO090003000212

20. Fumarylacetoacetate hydrolase, EC 3.7.1.2
   4-fumarylacetoacetate → acetoacetate + fumarate  (cytoplasm)
   Genes: AO090003000211

21. Homogentisate 1,2-dioxygenase, EC 1.13.11.5
   homogentisate + oxygen → 4-maleylacetoacetate  (cytoplasm)
   Genes: AO090012000156

22. 4-hydroxyphenylpyruvate dioxygenase, EC 1.13.11.27
   3-(4-hydroxyphenyl)pyruvate + oxygen → CO2 + homogentisate  (cytoplasm)
   Genes: AO090038000266

23. 4-hydroxyphenylpyruvate dioxygenase, EC 1.13.11.27
   3-(4-hydroxyphenyl)pyruvate + oxygen → CO2 + homogentisate  (cytoplasm)
   Genes: AO090103000429

24. 4-hydroxyphenylpyruvate dioxygenase, EC 1.13.11.27
   3-(4-hydroxyphenyl)pyruvate + oxygen → CO2 + homogentisate  (cytoplasm)
   Genes: AO090001000548

25. 4-hydroxyphenylpyruvate dioxygenase, EC 1.13.11.27
   3-(4-hydroxyphenyl)pyruvate + oxygen → CO2 + homogentisate  (cytoplasm)
   Genes: AO090103000492

26. 3-dehydroquinate synthase, EC 2.7.1.71
   ATP + shikimate → ADP + shikimate 3-phosphate  (cytoplasm)
   Genes: AO090012000502

27. 3-dehydroquinate synthase, EC 2.5.1.19
   phosphoenolpyruvate + shikimate 3-phosphate → 5-O-(1-carboxyvinyl)-3-phosphoshikimate + phosphate  (cytoplasm)
   Genes: AO090012000502

28. Chorismate synthase, EC 4.2.3.5
   5-O-(1-carboxyvinyl)-3-phosphoshikimate → chorismate + phosphate  (cytoplasm)
   Genes: AO090003000081

29. Anthranilate synthase, EC 4.1.3.27
   chorismate + L-glutamine → anthranilate + L-glutamate + pyruvate  (cytoplasm)
   Genes: AO090003000371 and AO090012000581 and AO090026000117

30. Anthranilate phosphoribosyltransferase, EC 2.4.2.18
   anthranilate + 5-phospho-alpha-D-ribose 1-diphosphate → N-(5-phospho-D-ribosyl)anthranilate + diphosphate  (cytoplasm)
   Genes: AO090003001011

31. Phosphoribosylanthranilate isomerase, EC 5.3.1.24
   N-(5-phospho-D-ribosyl)anthranilate → 1-(2-carboxyphenylamino)-1-deoxy-D-ribulose 5-phosphate  (cytoplasm)
   Genes: AO090012000581

32. Phosphoribosylanthranilate isomerase, EC 4.1.1.48
   1-(2-carboxyphenylamino)-1-deoxy-D-ribulose 5-phosphate → CO2 + 1-(indol-3-yl)glycerol 3-phosphate  (cytoplasm)
   Genes: AO090012000581

33. Tryptophan synthetase, EC 4.2.1.20
   1-(indol-3-yl)glycerol 3-phosphate + L-serine → D-glyceraldehyde 3-phosphate + L-tryptophan  (cytoplasm)
   Genes: AO090026000284;AO090023000874;AO090005001315 and AO090026000284;AO090023000874;AO090005001315 and AO090026000284;AO090023000874;AO090005001315

34. Tryptophan 2,3-dioxygenase, EC 1.13.11.11
   oxygen + L-tryptophan → L-formylkynurenine  (cytoplasm)
   Genes: AO090020000618

35. Formamidase, EC 3.5.1.9
   L-formylkynurenine → formate + L-kynurenine  (cytoplasm)
   Genes: AO090011000472;AO090011000471

36. Kynureninase, EC 3.7.1.3
   L-kynurenine → L-alanine + anthranilate  (cytoplasm)
   Genes: AO090011000602

37. Kynureninase, EC 3.7.1.3
   L-kynurenine → L-alanine + anthranilate  (cytoplasm)
   Genes: AO090003001247

38. Tryptophan 2,3-dioxygenase, EC 1.13.11.11
   oxygen + L-tryptophan → L-formylkynurenine  (cytoplasm)
   Genes: AO090003001248

39. Aromatic-L-amino-acid decarboxylase, EC 4.1.1.28
   L-tryptophan → CO2 + tryptamine  (cytoplasm)
   Genes: AO090038000057

40. Aromatic-L-amino-acid decarboxylase, EC 4.1.1.28
   L-tryptophan → CO2 + tryptamine  (cytoplasm)
   Genes: AO090038000010

41. Aromatic-L-amino-acid decarboxylase, EC 4.1.1.28
   L-tryptophan → CO2 + tryptamine  (cytoplasm)

42. Aromatic-L-amino-acid decarboxylase, EC 4.1.1.28
   L-tryptophan → CO2 + tryptamine  (cytoplasm)

43. Tryptophan-tRNA synthetase, EC 6.1.1.2
   ATP + transfer RNA + L-tryptophan → AMP + diphosphate + L-tryptophanyl-tRNA(Trp)  (cytoplasm)
   Genes: AO090012000399

44. Chorismate mutase, EC 5.4.99.5
   chorismate → prephenate  (cytoplasm)
   Genes: AO090120000438

45. Prephenate dehydrogenase, EC 1.3.1.12
   NAD(+) + prephenate → 3-(4-hydroxyphenyl)pyruvate + CO2 + NADH  (cytoplasm)
   Genes: AO090011000595

46. Prephenate dehydratase, EC 4.2.1.51
   prephenate → CO2 + keto-phenylpyruvate  (cytoplasm)
   Genes: AO090009000693

47. 3-dehydroquinate synthase, EC 4.2.1.10
   3-dehydroquinate → 3-dehydroshikimate  (cytoplasm)
   Genes: AO090012000502

48. Quinate dehydrogenase, EC 1.1.1.24
   NAD(+) + quinate ⇌ 3-dehydroquinate + NADH  (cytoplasm)
   Genes: AO090038000263

49. Phospho-2-dehydro-3-deoxyheptonate aldolase, EC 2.5.1.54
   D-erythrose 4-phosphate + phosphoenolpyruvate → 2-dehydro-3-deoxy-D-arabino-heptonate 7-phosphate + phosphate  (cytoplasm)
   Genes: AO090005000886;AO090005000086

50. Phospho-2-dehydro-3-deoxyheptonate aldolase, EC 2.5.1.54
   D-erythrose 4-phosphate + phosphoenolpyruvate → 2-dehydro-3-deoxy-D-arabino-heptonate 7-phosphate + phosphate  (cytoplasm)
   Genes: AO090001000214

51. Phospho-2-dehydro-3-deoxyheptonate aldolase, EC 2.5.1.54
   D-erythrose 4-phosphate + phosphoenolpyruvate → 2-dehydro-3-deoxy-D-arabino-heptonate 7-phosphate + phosphate  (cytoplasm)
   Genes: AO090023000682

52. Kynurenine 3-monooxygenase, EC 1.14.13.9
   L-kynurenine + NADPH + oxygen → 3-hydroxykynurenine + NADP(+)  (mitochondrion)
   Genes: AO090005001567

53. Kynureninase, EC 3.7.1.3
   3-hydroxykynurenine → L-alanine + 3-hydroxyanthranilate  (cytoplasm)
   Genes: AO090003001247

54. 3-Hydroxyanthranilate 3,4-dioxygenase, EC 1.13.11.6
   3-hydroxyanthranilate + oxygen → 2-amino-3-carboxymuconate semialdehyde  (cytoplasm)
   Genes: AO090023000314

55. 2-amino-3-carboxymuconate-6-semialdehyde decarboxylase, EC 4.1.1.45
   2-amino-3-carboxymuconate semialdehyde → 2-aminomuconic 6-semialdehyde + CO2  (cytoplasm)
   Genes: AO090120000370

56. Aminomuconate-semialdehyde dehydrogenase, EC 1.2.1.32
   2-aminomuconic 6-semialdehyde + NAD(+) → 2-aminomuconate + NADH  (cytoplasm)

57. 2-Aminomuconate-reductase, EC 1.5.1.-
   2-aminomuconate + NADPH → 2-oxoadipate + NH3 + NADP(+)  (cytoplasm)

58. 2-oxoglutarate dehydrogenase, EC 1.2.4.2
   2-oxoadipate + coenzyme A → CO2 + glutaryl-CoA  (cytoplasm)
   Genes: AO090003001055

59. 2-amino-3-carboxymuconate-6-semialdehyde decarboxylase, EC 4.1.1.45
   2-amino-3-carboxymuconate semialdehyde → 2-aminomuconic 6-semialdehyde + CO2  (cytoplasm)
   Genes: AO090005000682;AO090102000067

60. 2-amino-3-carboxymuconate-6-semialdehyde decarboxylase, EC 4.1.1.45
   2-amino-3-carboxymuconate semialdehyde → 2-aminomuconic 6-semialdehyde + CO2  (cytoplasm)
   Genes: AO090005000682;AO090102000067

61. Kynureninase, EC 3.7.1.3
   3-hydroxykynurenine → L-alanine + 3-hydroxyanthranilate  (cytoplasm)
   Genes: AO090011000602

62. Peroxidase, EC 1.11.1.7
   hydrogen peroxide + L-phenylalanine → CO2 + 2-phenylacetamide  (mitochondrion)
   Genes: AO090010000722

63. Acetamidase, EC 3.5.1.4
   2-phenylacetamide → NH3 + phenylacetate  (cytoplasm)
   Genes: AO090038000171

64. Acetamidase, EC 3.5.1.4
   2-phenylacetamide → NH3 + phenylacetate  (cytoplasm)
   Genes: AO090003000129

65. Acetamidase, EC 3.5.1.4
   2-phenylacetamide → NH3 + phenylacetate  (cytoplasm)
   Genes: AO090701000039;AO090701000035

66. Acetamidase, EC 3.5.1.4
   2-phenylacetamide → NH3 + phenylacetate  (cytoplasm)
   Genes: AO090038000537

67. Acetamidase, EC 3.5.1.4
   indole-3-acetamide → indole-3-acetate + NH3  (cytoplasm)
   Genes: AO090038000171

68. Acetamidase, EC 3.5.1.4
   indole-3-acetamide → indole-3-acetate + NH3  (cytoplasm)
   Genes: AO090003000129

69. Acetamidase, EC 3.5.1.4
   indole-3-acetamide → indole-3-acetate + NH3  (cytoplasm)
   Genes: AO090701000039;AO090701000035

70. Acetamidase, EC 3.5.1.4
   indole-3-acetamide → indole-3-acetate + NH3  (cytoplasm)
   Genes: AO090038000537

71. Diamine transaminase, EC 2.6.1.29
   acetyl-CoA + spermidine → N1-acetylspermidine + coenzyme A  (cytoplasm)
   Genes: AO090012000770

72. Polyamine oxidase, EC 1.5.3.11
   N1-acetylspermidine + oxygen → 3-aminopropanal + N-acetylputrescine + hydrogen peroxide  (cytoplasm)
   Genes: AO090010000340;AO090009000545

73. Polyamine oxidase, EC 1.5.3.11
   N-acetylputrescine + oxygen → 3-aminopropanal + 4-aminobutanal + hydrogen peroxide  (cytoplasm)
   Genes: AO090010000340;AO090009000545

74. Polyamine oxidase, EC 1.5.3.11
   N-acetylputrescine + oxygen → 3-aminopropanal + 4-aminobutanal + hydrogen peroxide  (cytoplasm)
   Genes: AO090010000340;AO090009000545

75. Polyamine oxidase, EC 1.5.3.11
   N1-acetylspermidine + oxygen → 3-aminopropanal + N-acetylputrescine + hydrogen peroxide  (cytoplasm)
   Genes: AO090010000340;AO090009000545

76. Aryl-alcohol dehydrogenase, EC 1.1.1.90
   NADH + phenylacetaldehyde ⇌ NAD(+) + 2-phenylethanol  (cytoplasm)
   Genes: AO090138000198;AO090113000193;AO090026000525

77. Aryl-alcohol dehydrogenase, EC 1.1.1.90
   NADH + phenylacetaldehyde ⇌ NAD(+) + 2-phenylethanol  (mitochondrion)
   Genes: AO090138000198;AO090113000193;AO090026000525

78. Aryl-alcohol dehydrogenase, EC 1.1.1.90
   NADH + phenylacetaldehyde ⇌ NAD(+) + 2-phenylethanol  (mitochondrion)
   Genes: AO090138000198;AO090113000193;AO090026000525

79. Formamidase, EC 3.5.1.49
   formamide + H2O → formate + NH3  (cytoplasm)
   Genes: AO090011000472;AO090011000471

80. Catalase, EC 1.11.1.6
   2 hydrogen peroxide → 2 H2O + oxygen  (peroxisome)
   Genes: AO090003000380

81. Catalase, EC 1.11.1.6
   2 hydrogen peroxide → 2 H2O + oxygen  (peroxisome)
   Genes: AO090011000540

82. Catalase, EC 1.11.1.6
   2 hydrogen peroxide → 2 H2O + oxygen  (peroxisome)
   Genes: AO090020000389

83. Catalase, EC 1.11.1.6
   2 hydrogen peroxide → 2 H2O + oxygen  (peroxisome)
   Genes: AO090113000153

84. Catalase, EC 1.11.1.6
   2 hydrogen peroxide → 2 H2O + oxygen  (mitochondrion)
   Genes: AO090113000153

85. Peroxidase, EC 1.11.1.6
   2 hydrogen peroxide → 2 H2O + oxygen  (mitochondrion)
   Genes: AO090010000722

86. Catalase, EC 1.11.1.6
   2 hydrogen peroxide → 2 H2O + oxygen  (cytoplasm)
   Genes: AO090120000068

87. Catalase, EC 1.11.1.6
   2 hydrogen peroxide → 2 H2O + oxygen  (cytoplasm)
   Genes: AO090701000158;AO090206000114

88. Catalase, EC 1.11.1.6
   2 hydrogen peroxide → 2 H2O + oxygen  (extracellular)
   Genes: AO090120000068

89. Catalase, EC 1.11.1.6
   2 hydrogen peroxide → 2 H2O + oxygen  (extracellular)
   Genes: AO090701000158;AO090206000114

90. Glutaryl-CoA dehydrogenase, EC 1.3.99.7
   FAD + glutaryl-CoA → CO2 + crotonoyl-CoA + FADH2  (mitochondrion)
   Genes: AO090020000074

91. Tyrosyl-tRNA synthetase, EC 6.1.1.1
   ATP + transfer RNA + L-tyrosine → AMP + L-tyrosyl-tRNA(Tyr) + diphosphate  (mitochondrion)
   Genes: AO090023000727

Subsystem: Phenylalanine, tyrosine and tryptophan biosynthesis (Aromatic amino acids)